Protein lipoylation via endogenous pathway in Actinomadura pelletieri DSM 43383

Class: Protein modification. Proteins placed by automatic annotation (unreviewed entries).

Sub-pathway: protein N(6)-(lipoyl)lysine from octanoyl-[acyl-carrier-protein]
Step 1 of 2: lipoyl(octanoyl) transferase (EC 2.3.1.181). Genes: lipB (BZB76_3204, A0A495QP16)
  octanoyl-[ACP] + L-lysyl-[protein] = N(6)-octanoyl-L-lysyl-[protein] + holo-[ACP] + H(+) [RHEA:17665]
Step 2 of 2: lipoyl synthase (EC 2.8.1.8). Genes: lipA (BZB76_3206, A0A495QP35)
  [[Fe-S] cluster scaffold protein carrying a second [4Fe-4S](2+) cluster] + N(6)-octanoyl-L-lysyl-[protein] + 2 oxidized [2Fe-2S]-[ferredoxin] + 2 S-adenosyl-L-methionine + 4 H(+) = [[Fe-S] cluster scaffold protein] + N(6)-[(R)-dihydrolipoyl]-L-lysyl-[protein] + 4 Fe(3+) + 2 hydrogen sulfide + 2 5'-deoxyadenosine + 2 L-methionine + 2 reduced [2Fe-2S]-[ferredoxin] [RHEA:16585]
